GDP-L-fucose biosynthesis via de novo pathway in Nyctibius bracteatus

Class: Nucleotide-sugar biosynthesis. Proteins placed by automatic annotation (unreviewed entries).

Sub-pathway: GDP-L-fucose from GDP-alpha-D-mannose
Step 1 of 2: GDP-mannose 4,6-dehydratase (EC 4.2.1.47). Genes: Gmds (NYCBRA_R01462, A0A7K8TCU7)
  GDP-alpha-D-mannose = GDP-4-dehydro-alpha-D-rhamnose + H2O [RHEA:23820]
Step 2 of 2: GDP-L-fucose synthase (EC 1.1.1.271). Genes: Tsta3 (NYCBRA_R05699, A0A7K8THY5)
  GDP-beta-L-fucose + NADP(+) = GDP-4-dehydro-alpha-D-rhamnose + NADPH + H(+) [RHEA:18885]
